Transport, Outer Membrane Porin in Planktomarina temperata RCA23
Subsystem of EMBL GEMs Planktomarina temperata RCA23, a genome-scale metabolic model of Planktomarina temperata RCA23. It holds 74 reactions and 4 genes.
The model file names no subsystems; reactions are grouped by the subsystem or pathway that their identifiers have in BiGG, VMH, KEGG or MetaCyc, so a group may be only a fragment of its pathway.

1. (R)-Propane-1,2-diol transport via diffusion (extracellular to periplasm)
   (R)-Propane-1,2-diol [extracellular space] <-> (R)-Propane-1,2-diol [periplasm]

2. Acetaldehyde transport via diffusion (extracellular to periplasm)
   Acetaldehyde [extracellular space] <-> Acetaldehyde [periplasm]

3. Acetate transport via diffusion (extracellular to periplasm)
   Acetate [extracellular space] <-> Acetate [periplasm]
   Genes: WP_044048983.1 or WP_081870859.1

4. Agmatine transport via diffusion (extracellular to periplasm)
   Agmatine [extracellular space] <-> Agmatine [periplasm]

5. L-aspartate transport via diffusion (extracellular to periplasm)
   L-Aspartate [extracellular space] <-> L-Aspartate [periplasm]

6. Butanesulfonate transport via diffusion (extracellular to periplasm)
   Butanesulfonate [extracellular space] <-> Butanesulfonate [periplasm]
   Genes: WP_044048983.1 or WP_081870859.1

7. Butyrate transport via diffusion (extracellular to periplasm)
   Butyrate (n-C4:0) [extracellular space] <-> Butyrate (n-C4:0) [periplasm]
   Genes: WP_044048983.1 or WP_081870859.1

8. Calcium (Ca+2) transport via diffusion (extracellular to periplasm), EC 3.6.3.8
   Calcium [extracellular space] <-> Calcium [periplasm]
   Genes: WP_044048983.1 or WP_081870859.1

9. Cadmium (Cd+2) transport via diffusion (extracellular to periplasm)
   Cadmium [extracellular space] <-> Cadmium [periplasm]
   Genes: WP_044048983.1 or WP_081870859.1

10. Chloride (Cl-1) transport via diffusion (extracellular to periplasm)
   Chloride [extracellular space] <-> Chloride [periplasm]
   Genes: WP_044048983.1 or WP_081870859.1

11. CO2 transport via diffusion (extracellular to periplasm)
   CO2 [extracellular space] <-> CO2 [periplasm]
   Genes: WP_044048983.1 or WP_081870859.1

12. Cobalt (Co+2) transport via diffusion (extracellular to periplasm)
   Co2+ [extracellular space] <-> Co2+ [periplasm]
   Genes: WP_044048983.1 or WP_081870859.1

13. Copper (Cu+2) transport via diffusion (extracellular to periplasm)
   Cu2+ [extracellular space] <-> Cu2+ [periplasm]
   Genes: WP_044048983.1 or WP_081870859.1

14. L-cysteine transport via diffusion (extracellular to periplasm)
   L-Cysteine [extracellular space] <-> L-Cysteine [periplasm]

15. D-arabinose transport via diffusion (extracellular to periplasm)
   D Arabinose [extracellular space] <-> D Arabinose [periplasm]
   Genes: WP_044049927.1

16. Decanoate transport via diffusion (extracellular to periplasm)
   Decanoate (n-C10:0) [extracellular space] <-> Decanoate (n-C10:0) [periplasm]

17. Ethanesulfonate transport via diffusion (extracellular to periplasm)
   Ethanesulfonate [extracellular space] <-> Ethanesulfonate [periplasm]
   Genes: WP_044048983.1 or WP_081870859.1

18. Ethanol transport via diffusion (extracellular to periplasm)
   Ethanol [extracellular space] <-> Ethanol [periplasm]
   Genes: WP_044048983.1 or WP_081870859.1

19. Iron (II) transport via diffusion (extracellular to periplasm)
   Fe2+ [extracellular space] <-> Fe2+ [periplasm]
   Genes: WP_044048983.1 or WP_081870859.1

20. Iron (III) transport via diffusion (extracellular to periplasm)
   Fe3+ [extracellular space] <-> Fe3+ [periplasm]
   Genes: WP_044048983.1 or WP_081870859.1

21. Formate transport via diffusion (extracellular to periplasm)
   Formate [extracellular space] <-> Formate [periplasm]
   Genes: WP_044048983.1 or WP_081870859.1

22. D-fructuronate transport via diffusion (extracellular)
   D-Fructuronate [extracellular space] <-> D-Fructuronate [periplasm]

23. Glycero-3-phosphocholine transport via diffusion (extracellular to periplasm)
   Sn-Glycero-3-phosphocholine [extracellular space] <-> Sn-Glycero-3-phosphocholine [periplasm]

24. Glycero-3-phospho-1-inositol transport via diffusion (extracellular to periplasm)
   Sn-Glycero-3-phospho-1-inositol [extracellular space] <-> Sn-Glycero-3-phospho-1-inositol [periplasm]

25. Glycerophosphserine transport via diffusion (extracellular to periplasm)
   Glycerophosphoserine [extracellular space] <-> Glycerophosphoserine [periplasm]

26. D-galactose transport via diffusion (extracellular to periplasm)
   D-Galactose [extracellular space] <-> D-Galactose [periplasm]

27. D-galacturonate transport via diffusion (extracellular to periplasm)
   D-Galacturonate [extracellular space] <-> D-Galacturonate [periplasm]
   Genes: WP_044048983.1 or WP_081870859.1

28. Glucose transport via diffusion (extracellular to periplasm)
   D-Glucose [extracellular space] <-> D-Glucose [periplasm]

29. D-glucuronat transport via diffusion (extracellular to periplasm)
   D-Glucuronate [extracellular space] <-> D-Glucuronate [periplasm]
   Genes: WP_044048983.1 or WP_081870859.1

30. L-glutamate transport via diffusion (extracellular to periplasm)
   L-Glutamate [extracellular space] <-> L-Glutamate [periplasm]

31. Glycerol-2-phosphate transport via diffusion (extracellular to periplasm)
   Glycerol 2-phosphate [extracellular space] <-> Glycerol 2-phosphate [periplasm]

32. Glycerol transport via diffusion (extracellular to periplasm)
   Glycerol [extracellular space] <-> Glycerol [periplasm]
   Genes: WP_044048983.1 or WP_081870859.1

33. Glycine transport via diffusion (extracellular to periplasm)
   Glycine [extracellular space] <-> Glycine [periplasm]

34. Glutathione transport via diffusion (extracellular to periplasm)
   Reduced glutathione [extracellular space] <-> Reduced glutathione [periplasm]

35. H2O transport via diffusion (extracellular to periplasm)
   H2O [extracellular space] <-> H2O [periplasm]
   Genes: WP_044048983.1 or pal or WP_081870859.1 (can also be spontaneous)

36. H2s transport via diffusion (extracellular to periplasm)
   Hydrogen sulfide [extracellular space] <-> Hydrogen sulfide [periplasm]

37. Hydrogen transport via diffusion (extracellular to periplasm)
   H2 [extracellular space] <-> H2 [periplasm]
   Genes: WP_044048983.1 or WP_081870859.1

38. L-histidine transport via diffusion (extracellular to periplasm)
   L-Histidine [extracellular space] <-> L-Histidine [periplasm]

39. Proton transport via diffusion (extracellular to periplasm)
   H+ [extracellular space] <-> H+ [periplasm]
   Genes: WP_044048983.1 or WP_081870859.1

40. Hypoxanthine transport via diffusion (extracellular to periplasm)
   Hypoxanthine [extracellular space] <-> Hypoxanthine [periplasm]
   Genes: WP_044048983.1 or WP_081870859.1

41. L-isoleucine transport via diffusion (extracellular to periplasm)
   L-Isoleucine [extracellular space] <-> L-Isoleucine [periplasm]
   Genes: WP_044048983.1 or WP_081870859.1

42. Isethionate transport via diffusion (extracellular to periplasm)
   Isethionic acid [extracellular space] <-> Isethionic acid [periplasm]
   Genes: WP_044048983.1 or WP_081870859.1

43. Potassium transport via diffusion (extracellular to periplasm)
   Potassium [extracellular space] <-> Potassium [periplasm]
   Genes: WP_044048983.1 or WP_081870859.1

44. L-leucine transport via diffusion (extracellular to periplasm)
   L-Leucine [extracellular space] <-> L-Leucine [periplasm]
   Genes: WP_044048983.1 or WP_081870859.1

45. L-lysine transport via diffusion (extracellular to periplasm)
   L-Lysine [extracellular space] <-> L-Lysine [periplasm]
   Genes: WP_044048983.1 or WP_081870859.1

46. Methanol transport via diffusion (extracellular to periplasm)
   Methanol [extracellular space] <-> Methanol [periplasm]
   Genes: WP_044048983.1 or WP_081870859.1

47. L-methionine transport via diffusion (extracellular to periplasm)
   L-Methionine [extracellular space] <-> L-Methionine [periplasm]

48. Magnesium (Mg+2) transport via diffusion (extracellular to periplasm)
   Magnesium [extracellular space] <-> Magnesium [periplasm]
   Genes: WP_044048983.1 or WP_081870859.1

49. Manganese (Mn+2) transport via diffusion (extracellular to periplasm)
   Mn2+ [extracellular space] <-> Mn2+ [periplasm]
   Genes: WP_044048983.1 or WP_081870859.1

50. Molybdate transport via diffusion (extracellular to periplasm)
   Molybdate [extracellular space] <-> Molybdate [periplasm]
   Genes: WP_044048983.1 or WP_081870859.1

51. Methanesulfonate transport via diffusion (extracellular to periplasm)
   Methanesulfonate [extracellular space] <-> Methanesulfonate [periplasm]
   Genes: WP_044048983.1 or WP_081870859.1

52. Sodium transport via diffusion (extracellular to periplasm)
   Sodium [extracellular space] <-> Sodium [periplasm]
   Genes: WP_044048983.1 or WP_081870859.1

53. Ammonia transport via diffusion (extracellular to periplasm)
   Ammonium [extracellular space] <-> Ammonium [periplasm]
   Genes: WP_044048983.1 or WP_081870859.1 (can also be spontaneous)

54. Nickel transport via diffusion (extracellular to periplasm)
   Nickel [extracellular space] <-> Nickel [periplasm]
   Genes: WP_044048983.1 or WP_081870859.1

55. Nitrite transport via diffusion (extracellular to periplasm)
   Nitrite [extracellular space] <-> Nitrite [periplasm]
   Genes: WP_044048983.1 or WP_081870859.1

56. Nitrate transport via diffusion (extracellular to periplasm)
   Nitrate [extracellular space] <-> Nitrate [periplasm]
   Genes: WP_044048983.1 or WP_081870859.1

57. Octanoate transport via diffusion (extracellular to periplasm)
   Octanoate (n-C8:0) [extracellular space] <-> Octanoate (n-C8:0) [periplasm]

58. Phenethylacetaldehyde transport via diffusion (extracellular to periplasm)
   Phenylacetaldehyde [extracellular space] <-> Phenylacetaldehyde [periplasm]

59. Phosphate transport via diffusion (extracellular to periplasm)
   Phosphate [extracellular space] <-> Phosphate [periplasm]
   Genes: WP_044048983.1 or WP_081870859.1

60. Propionate transport via diffusion
   Propionate (n-C3:0) [extracellular space] <-> Propionate (n-C3:0) [periplasm]
   Genes: WP_044048983.1 or WP_081870859.1

61. L-Prolinylglycine transport via diffusion (extracellular to periplasm)
   L-Prolinylglycine [extracellular space] <-> L-Prolinylglycine [periplasm]

62. L-proline transport via diffusion (extracellular to periplasm)
   L-Proline [extracellular space] <-> L-Proline [periplasm]

63. Pyruvate transport via diffusion (extracellular to periplasm)
   Pyruvate [extracellular space] <-> Pyruvate [periplasm]
   Genes: WP_044048983.1 or WP_081870859.1

64. Ribose transport via diffusion (extracellular to periplasm)
   D-Ribose [extracellular space] <-> D-Ribose [periplasm]

65. Sulfite transport via diffusion (extracellular to periplasm)
   Sulfite [extracellular space] <-> Sulfite [periplasm]
   Genes: WP_044048983.1 or WP_081870859.1

66. Sulfate transport via diffusion (extracellular to periplasm)
   Sulfate [extracellular space] <-> Sulfate [periplasm]
   Genes: WP_044048983.1 or WP_081870859.1

67. Spermidine transport via diffusion (extracellular to periplasm)
   Spermidine [extracellular space] <-> Spermidine [periplasm]

68. Sulfoaceate transport via diffusion (extracellular to periplasm)
   Sulfoacetate [extracellular space] <-> Sulfoacetate [periplasm]
   Genes: WP_044048983.1 or WP_081870859.1

69. Taurine transport via diffusion (extracellular to periplasm)
   Taurine [extracellular space] <-> Taurine [periplasm]
   Genes: WP_044048983.1 or WP_081870859.1

70. L-threonine transport via diffusion (extracellular to periplasm)
   L-Threonine [extracellular space] <-> L-Threonine [periplasm]

71. Thiosulfate transport via diffusion (extracellular to periplasm)
   Thiosulfate [extracellular space] <-> Thiosulfate [periplasm]
   Genes: WP_044048983.1 or WP_081870859.1

72. Urea transport via diffusion (extracellular to periplasm)
   Urea [extracellular space] <-> Urea [periplasm]

73. L-valine transport via diffusion (extracellular to periplasm)
   L-Valine [extracellular space] <-> L-Valine [periplasm]
   Genes: WP_044048983.1 or WP_081870859.1

74. Zinc (Zn+2) transport via diffusion (extracellular to periplasm)
   Zinc [extracellular space] <-> Zinc [periplasm]
   Genes: WP_044048983.1 or WP_081870859.1